AMP biosynthesis via salvage pathway in Amphibacillus marinus

Class: Purine metabolism. Proteins placed by automatic annotation (unreviewed entries).

Sub-pathway: AMP from ADP
Step 1 of 1: adenylate kinase (EC 2.7.4.3). Genes: adk (SAMN04488134_11266, A0A1H8SB00)
  AMP + ATP = 2 ADP [RHEA:12973]

Sub-pathway: AMP from adenine
Step 1 of 1: adenine phosphoribosyltransferase (EC 2.4.2.7). Genes: apt (SAMN04488134_106153, A0A1H8NYV3)
  AMP + diphosphate = 5-phospho-alpha-D-ribose 1-diphosphate + adenine [RHEA:16609]
